Sec pathway in Phototrophicus methaneseepsis ZRK33

Genome GCF_015500095.1 (Chloroflexota); 6 of 9 orthologous groups present.

- SecA, Preprotein translocase subunit SecA (COG0653): G4Y79_RS19575 (WP_195169938.1, 945 aa)
- SecE, Preprotein translocase subunit SecE (COG0690): G4Y79_RS00370 (WP_195170932.1, 137 aa)
- SecY, Preprotein translocase subunit SecY (COG0201): G4Y79_RS10720 (WP_195172880.1, 442 aa)
- Srp, Signal recognition particle GTPase Srp/Ffh (COG0541): G4Y79_RS14185 (WP_195168931.1, 453 aa)
- FtsY, Signal recognition particle GTPase FtsY (COG0552): G4Y79_RS17265 (WP_195169507.1, 299 aa)
- YidC, Membrane protein insertase Oxa1/YidC/SpoIIIJ (COG0706): G4Y79_RS13585 (WP_195168819.1, 308 aa)
Not found in this genome: SecB (COG1952), SecG (COG1314), Oxa1 (COG1422)
